L-phenylalanine biosynthesis in Candidatus Moduliflexus flocculans

Class: Amino-acid biosynthesis. Proteins placed by automatic annotation (unreviewed entries).

Sub-pathway: phenylpyruvate from prephenate
Step 1 of 1: prephenate dehydratase (EC 4.2.1.51); chorismate mutase (EC 5.4.99.5). Genes: U14_03557 (A0A081BPJ0)
  prephenate + H(+) = 3-phenylpyruvate + CO2 + H2O [RHEA:21648]
  chorismate = prephenate [RHEA:13897]
